L-glutamate degradation via mesaconate pathway in Mesorhizobium atlanticum

Class: Amino-acid degradation. Proteins placed by automatic annotation (unreviewed entries).

Sub-pathway: acetate and pyruvate from L-glutamate
Step 2 of 4: methylaspartate ammonia-lyase (EC 4.3.1.2). Genes: DPM35_27170 (A0A330GPH7)
  (2S,3S)-3-methyl-L-aspartate = mesaconate + NH4(+) [RHEA:12829]
